EMBL GEMs Roseobacter denitrificans OCh 114: Exchange and demand reactions
Organism: Roseobacter denitrificans OCh 114
149 reactions.

Boundary reactions, extracellular space, both ways: D-Glucose; H2O; 2-Dehydro-D-gluconate; H+; 2-Phosphoglycolate; L-Leucine; 3'-AMP; 3'-cmp; 3'-GMP; 3 Hydroxyphenylacetic acid; 3-Methylbutanoic acid; 3'-UMP; 4-Hydroxybenzaldehyde; 4-Hydroxybenzoate; L-Alanine; Chloride; 5-Methylthio-D-ribose; Dextrin; L-Arabinose; Acetaldehyde; Acetate; Choline; Phosphate; Ammonium; Agmatine; 2-Oxoglutarate; L-Malate; L-Cysteine; D-Alanine; Glycine; L-Threonine; L-Arginine; Cys-Gly; Maltose; N-Acetyl-D-glucosamine(anhydrous)N-Acetylmuramic acid; D Arabinose; Fe3+; L-Lysine; L-Aspartate; Potassium; L-Proline; Methanol; Butanesulfonate; Butyrate (n-C4:0); Benzaldehyde; Benzoate; Calcium; Choline sulfate; Citrate; Magnesium; Mn2+; Co2+; Zinc; Succinate; Formate; Oxalate; CO2; Cu2+; Cu+; O2; L-Glutamate; Decanoate (n-C10:0); Deoxyribose; D-Serine; D-Galacturonate; Ethanolamine; Ethanesulfonate; Ethanol; H2; Fe2+; Enterochelin; Fe-enterobactin; Folate; D-Fructose; L-Fucose; Fumarate; Sn-Glycero-3-phosphocholine; Sn-Glycero-3-phospho-1-inositol; Glycerophosphoserine; D-Galactose; D-Galactonate; D Galactarate; D-Galactarate; Reduced glutathione; D-Gluconate; D-Glucuronate; Glycerol 3-phosphate; Glycine betaine; Glycerol 2-phosphate; Glycerol; Oxidized glutathione; Hydrogen peroxide; Guanine; Hydrogen sulfide; Hexanesulfonate; L-Histidine; 4-Hydroxyphenylacetate; Hypoxanthine; Taurine; Isobutyrate; L-Isoleucine; Myo-Inositol; Isethionic acid; KDO(2)-lipid IV(A); Lactose; D-Malate; Maltoheptaose; Melibiose; L-Methionine; Molybdate; Undecaprenyl diphosphate; Methanesulfonate; Nitrite; Nitrate; Undecaprenyl diphosphate galactose-rhamnose-mannose-abequose-acetyl; Octanoate (n-C8:0); Phenylacetic acid; (R)-Pantothenate; Propionate (n-C3:0); L-Prolinylglycine; Putrescine; Pyruvate; Sulfate; Urate; L-Valine; Raffinose; Spermidine; D-Ribose; L-Rhamnose; Salmochelin-S4-Fe-III; Salmochelin-S4; D-Sorbitol; Sulfur; Sucrose; Sulfoacetate; Thiamin; Toluene; Trehalose; Thiosulfate; Undecaprenyl phosphate; Vanillin; Xanthine; D-Xylose.
Boundary reactions, cytosol, leaves the system: 2-Octaprenyl-6-hydroxyphenol; 5'-deoxyribose; Bis-molybdopterin guanine dinucleotide; Heme O; Lipoate (protein bound); Siroheme.